Xanthomonas citri UnB-XtecTG02-2
================================

Carbohydrate-active enzymes of this genome, by CAZy family (locus or protein name [GenBank protein]).
Taxonomy ID: 346
Lineage: cellular organisms; Bacteria; Pseudomonadati; Pseudomonadota; Gammaproteobacteria; Lysobacterales; Lysobacteraceae; Xanthomonas; group; Xanthomonas citri
Glycoside Hydrolases (GH) in 105 proteins; GlycosylTransferases (GT) in 49 proteins; Polysaccharide Lyases (PL) in 4 proteins; Carbohydrate Esterases (CE) in 7 proteins; Carbohydrate-Binding Modules (CBM) in 15 proteins

GH1
  G3566_18530 [QQK69359.1]
GH2
  G3566_15450 [QQK68810.1]
  G3566_16335 [QQK68963.1]
  G3566_21105 [QQK69816.1]
  G3566_06705 [QQK67272.1]
  G3566_03615 [QQK66731.1]
GH3
  G3566_06855 (NagZ) [QQK67300.1]
  G3566_19345 [QQK69502.1]
  G3566_15455 [QQK68811.1]
  G3566_21015 [QQK69802.1]
  G3566_07420 [QQK70019.1]
  G3566_09145 [QQK67707.1]
GH4
  G3566_15480 [QQK68815.1]
GH5
  G3566_09165 [QQK67710.1]
  G3566_00155 [QQK66133.1]
  G3566_00150 [QQK66132.1]
  G3566_01660 [QQK66395.1]
  G3566_00145 [QQK66131.1]
GH5+CBM2
  G3566_03160 [QQK66646.1]
GH8
  G3566_17400 (BcsZ) [QQK69150.1]
GH9
  G3566_12935 [QQK68367.1]
GH10
  G3566_21100 [QQK69815.1]
  G3566_21125 [QQK69820.1]
  G3566_21115 [QQK69818.1]
GH12
  G3566_17365 [QQK69144.1]
GH13
  G3566_13365 [QQK68440.1]
  G3566_13335 [QQK70097.1]
  G3566_17255 [QQK69129.1]
  G3566_04075 [QQK66813.1]
  G3566_00685 (TreS) [QQK66216.1]
  G3566_02170 (TreY) [QQK66481.1]
GH15
  G3566_05940 [QQK67141.1]
  G3566_20255 [QQK69668.1]
  G3566_16110 [QQK68925.1]
GH16
  G3566_06515 [QQK67240.1]
GH18
  G3566_15440 [QQK68808.1]
GH19
  G3566_18805 [QQK69406.1]
GH20
  G3566_15445 [QQK68809.1]
GH23
  G3566_12585 [QQK68304.1]
  G3566_17625 [QQK69193.1]
GH23+CBM50
  G3566_05385 [QQK67045.1]
  G3566_13835 [QQK68518.1]
GH28
  G3566_12290 [QQK68252.1]
  G3566_03385 [QQK66687.1]
GH29
  G3566_06695 [QQK70013.1]
  G3566_15435 [QQK68807.1]
GH30
  G3566_05935 [QQK70001.1]
  G3566_04750 [QQK66935.1]
GH31
  G3566_09050 [QQK67689.1]
GH33
  G3566_15515 [QQK68822.1]
GH35
  G3566_09045 [QQK67688.1]
  G3566_13050 [QQK68386.1]
  G3566_15495 [QQK68818.1]
  G3566_15465 [QQK68813.1]
GH37
  G3566_03110 (TreA) [QQK66638.1]
GH39
  G3566_20135 [QQK69645.1]
GH43
  G3566_21145 [QQK69824.1]
  G3566_13015 [QQK68380.1]
GH43+CBM91
  G3566_21010 [QQK69801.1]
  G3566_20775 [QQK69762.1]
  G3566_06465 [QQK70008.1]
  G3566_00735 [QQK66226.1]
GH51
  G3566_06525 [QQK67242.1]
GH53
  G3566_06710 [QQK67273.1]
  G3566_02880 [QQK66611.1]
GH67
  G3566_20995 [QQK70194.1]
GH73
  G3566_10155 (FlgJ) [QQK67882.1]
GH74
  G3566_09035 [QQK67686.1]
GH77
  G3566_02165 [QQK66480.1]
GH84
  G3566_19625 [QQK69550.1]
GH89
  G3566_03620 [QQK66732.1]
GH92
  G3566_17150 [QQK69111.1]
  G3566_05950 [QQK67143.1]
  G3566_15490 [QQK68817.1]
  G3566_21670 [QQK69907.1]
GH94
  G3566_20840 [QQK70191.1]
GH95
  G3566_09055 [QQK67690.1]
GH97
  G3566_16340 [QQK68964.1]
  G3566_02965 [QQK69966.1]
  G3566_13350 [QQK68438.1]
GH103
  G3566_21335 [QQK69852.1]
  G3566_03390 (MltB) [QQK66688.1]
GH108
  G3566_08250 [QQK67549.1]
GH113
  G3566_17430 [QQK69156.1]
GH115
  G3566_20835 [QQK69772.1]
GH121
  G3566_13020 [QQK68381.1]
GH125
  G3566_15485 [QQK68816.1]
GH144
  G3566_11990 [QQK68197.1]
GH146
  G3566_13000 [QQK68377.1]
GH158
  G3566_04050 [QQK66808.1]
GH186
  G3566_21275 [QQK69845.1]
GHnc
  G3566_13455 [QQK70104.1]
  G3566_11075 [QQK68050.1]
  G3566_18010 [QQK69263.1]
  G3566_02110 [QQK66472.1]
  G3566_05695 (MltG) [QQK67097.1]
  G3566_03395 [QQK66689.1]
GHnc+GH13
  G3566_00680 [QQK66215.1]
GT1
  G3566_13185 [QQK68409.1]
  G3566_19590 [QQK69543.1]
GT2
  G3566_20285 [QQK69674.1]
  G3566_05630 [QQK67087.1]
  G3566_17440 [QQK69157.1]
  G3566_11375 [QQK68102.1]
  G3566_08655 [QQK67618.1]
  G3566_19535 [QQK69533.1]
  G3566_13195 [QQK68411.1]
  G3566_17450 [QQK69159.1]
  G3566_17410 (BcsA) [QQK69152.1]
  G3566_18390 [QQK69336.1]
  G3566_03180 (MdoH) [QQK69974.1]
  G3566_09270 (PgaC) [QQK67728.1]
  G3566_15300 [QQK68784.1]
  G3566_19020 [QQK69442.1]
GT2+GT2
  G3566_10025 [QQK70060.1]
GT2+GTnc
  G3566_15610 [QQK68840.1]
GT4
  G3566_18520 [QQK69358.1]
  G3566_08690 [QQK67624.1]
  G3566_17110 [QQK69106.1]
  G3566_13250 [QQK68422.1]
  G3566_05260 [QQK67028.1]
  G3566_08685 [QQK67623.1]
GT4+GT4
  G3566_17815 [QQK69229.1]
  G3566_17835 [QQK69232.1]
GT5
  G3566_02150 (GlgA) [QQK66477.1]
GT9
  G3566_05425 [QQK67052.1]
GT19
  G3566_07225 (LpxB) [QQK67369.1]
GT20
  G3566_16115 (OtsA) [QQK68926.1]
GT25
  G3566_00995 [QQK66276.1]
GT26
  G3566_13225 [QQK68417.1]
GT28
  G3566_03985 (MurG) [QQK66795.1]
GT30
  G3566_17095 [QQK69103.1]
GT32
  G3566_12910 [QQK68362.1]
GT41
  G3566_04795 [QQK66944.1]
GT51
  G3566_05775 (PbpC) [QQK67112.1]
  G3566_15305 (MtgA) [QQK68785.1]
  G3566_15605 (MrcB) [QQK68839.1]
  G3566_16675 [QQK69024.1]
GT70
  G3566_13235 [QQK68419.1]
GT94
  G3566_13245 [QQK68421.1]
GT119
  G3566_03980 (FtsW) [QQK66794.1]
  G3566_03380 (RodA) [QQK66686.1]
GT121
  G3566_19025 [QQK69443.1]
  G3566_17105 [QQK69105.1]
GTnc
  G3566_17475 [QQK69164.1]
  G3566_03740 [QQK66753.1]
PL1
  G3566_12285 (fragment) [QQK68251.1]
  G3566_17630 [QQK69194.1]
PL3
  G3566_02000 (fragment) [QQK69954.1]
PL9
  G3566_12905 [QQK68361.1]
CE4
  G3566_01425 (PuuE) [QQK66355.1]
CE4+GH153
  G3566_09275 (PgaB) [QQK67729.1]
CE9
  G3566_03650 (NagA) [QQK66737.1]
CE11
  G3566_04015 [QQK66801.1]
CE12
  G3566_00760 [QQK66230.1]
CE20
  G3566_09040 [QQK67687.1]
  G3566_21000 [QQK69799.1]
CBM48+GH13
  G3566_16250 (GlgX) [QQK68948.1]
  G3566_02160 (TreZ) [QQK66479.1]
  G3566_02155 [QQK66478.1]
  G3566_00690 (GlgB) [QQK66217.1]
  G3566_02180 (GlgX) [QQK66483.1]
CBM50
  G3566_19050 [QQK69448.1]
  G3566_08830 [QQK67650.1]
  G3566_19220 [QQK69479.1]